A KEGG organism pathway
Organism: Planococcus daihaiensis (Prokaryotes > Bacteria > Bacilli > Planococcus)
The steps and any description are KEGG's general ones. This genome's genes are matched to them by orthology.
Only part of this genome's gene assignments is listed here.

## Reactions
* Enzyme N6-(dihydrolipoyl)lysine => Enzyme N6-(lipoyl)lysine. Enzyme N6-(dihydrolipoyl)lysine + NAD+ <=> Enzyme N6-(lipoyl)lysine + NADH + H+ (R07618, EC 1.8.1.4). Catalysed by dihydrolipoyl dehydrogenase: lpdA (DHX103_02240).

This pathway is Valine, leucine and isoleucine degradation - Planococcus daihaiensis.
KEGG pathway pdai00280
Class: Metabolism > Amino acid metabolism
